One subsystem of EMBL GEMs Granulicella rosea DSM 18704, a genome-scale metabolic model of Granulicella rosea DSM 18704: 31 reactions and 24 genes.
The model file names no subsystems; reactions are grouped by the subsystem or pathway that their identifiers have in BiGG, VMH, KEGG or MetaCyc, so a group may be only a fragment of its pathway.

1. Acetylornithine deacetylase, EC 3.5.1.16
   N2-Acetyl-L-ornithine + H2O => Acetate + Ornithine  (cytosol)
   Genes: WP_089408584.1

2. Ornithine carbamoyltransferase, EC 2.1.3.3
   Carbamoyl phosphate + Ornithine <=> L-Citrulline + H+ + Phosphate  (cytosol)
   Genes: WP_089407989.1

3. Argininosuccinate synthase, EC 6.3.4.5
   L-Aspartate + ATP + L-Citrulline => AMP + N(omega)-(L-Arginino)succinate + H+ + Diphosphate  (cytosol)
   Genes: WP_089407990.1 or WP_089408261.1

4. Argininosuccinate lyase, EC 4.3.2.1
   N(omega)-(L-Arginino)succinate <=> L-Arginine + Fumarate  (cytosol)
   Genes: WP_089407990.1 or WP_089408261.1

5. Arginine decarboxylase, EC 4.1.1.19
   L-Arginine + H+ => Agmatine + CO2  (cytosol)
   Genes: WP_089408195.1

6. Ornithine transaminase, EC 2.6.1.13
   2-Oxoglutarate + Ornithine => L-Glutamate + L-Glutamate 5-semialdehyde  (cytosol)
   Genes: WP_089407988.1

7. L-glutamate 5-semialdehyde dehydratase (spontaneous)
   L-Glutamate 5-semialdehyde => 1-Pyrroline-5-carboxylate + H+ + H2O  (cytosol)
   Genes: none (spontaneous)

8. Pyrroline-5-carboxylate reductase, EC 1.5.1.2
   1-Pyrroline-5-carboxylate + 2 H+ + NADPH => NADP+ + L-Proline  (cytosol)
   Genes: WP_089407759.1

9. Pyrroline-5-carboxylate reductase(nadh), EC 1.5.99.8
   1-Pyrroline-5-carboxylate + 2 H+ + NADH => NAD+ + L-Proline  (cytosol)
   Genes: WP_089407759.1

10. N-acetylglutamate synthase, EC 2.3.1.1
   Acetyl-CoA + L-Glutamate => N-Acetyl-L-glutamate + CoA + H+  (cytosol)
   Genes: WP_089407844.1 or WP_089407991.1 or WP_089409776.1

11. Acetylglutamate kinase, EC 2.7.2.8
   N-Acetyl-L-glutamate + ATP => N-Acetyl-L-glutamyl 5-phosphate + ADP  (cytosol)
   Genes: WP_089407987.1

12. N-acetyl-g-glutamyl-phosphate reductase, EC 1.2.1.38
   N-Acetyl-L-glutamate 5-semialdehyde + NADP+ + Phosphate <=> N-Acetyl-L-glutamyl 5-phosphate + H+ + NADPH  (cytosol)
   Genes: WP_089408139.1

13. Acetylornithine transaminase, EC 2.6.1.11
   N2-Acetyl-L-ornithine + 2-Oxoglutarate <=> N-Acetyl-L-glutamate 5-semialdehyde + L-Glutamate  (cytosol)
   Genes: WP_089407988.1

14. N-acetylornithine deacetylase
   N-Acetyl-L-glutamate 5-semialdehyde + H2O => Acetate + L-Glutamate 5-semialdehyde  (cytosol)
   Genes: WP_089408584.1

15. Glutamate 5-kinase, EC 2.7.2.11
   ATP + L-Glutamate => ADP + L-Glutamate 5-phosphate  (cytosol)
   Genes: WP_089409534.1

16. Glutamate-5-semialdehyde dehydrogenase, EC 1.2.1.41
   L-Glutamate 5-phosphate + H+ + NADPH => L-Glutamate 5-semialdehyde + NADP+ + Phosphate  (cytosol)
   Genes: WP_089409535.1

17. Glutamate 5 semialdehyde dehydrogenase, EC 1.2.1.41
   L-Glutamate 5-phosphate + H+ + NADH => L-Glutamate 5-semialdehyde + NAD+ + Phosphate  (cytosol)
   Genes: WP_089409535.1

18. 2-keto-4-methylthiobutyrate transamination, EC 2.6.1.5, 2.6.1.57
   L-Glutamate + 2-keto-4-methylthiobutyrate => 2-Oxoglutarate + L-Methionine  (cytosol)
   Genes: WP_089407771.1

19. 4-aminobutyrate transaminase, EC 2.6.1.19
   4-Aminobutanoate + 2-Oxoglutarate => L-Glutamate + Succinic semialdehyde  (cytosol)
   Genes: WP_089406490.1 or WP_089409782.1

20. Succinate-semialdehyde dehydrogenase (NAD), EC 1.2.1.24
   H2O + NAD+ + Succinic semialdehyde => 2 H+ + NADH + Succinate  (cytosol)
   Genes: WP_089407595.1

21. Succinate-semialdehyde dehydrogenase (NADP), EC 1.2.1.79
   H2O + NADP+ + Succinic semialdehyde => 2 H+ + NADPH + Succinate  (cytosol)
   Genes: WP_089407595.1 or WP_089409297.1

22. Putrescine Transaminase, EC 2.6.1.82
   2-Oxoglutarate + Putrescine => 4-Aminobutanal + L-Glutamate  (cytosol)

23. Adenosylmethionine decarboxylase, EC 4.1.1.50
   S-Adenosyl-L-methionine + H+ => S-Adenosylmethioninamine + CO2  (cytosol)

24. Spermidine synthase, EC 2.5.1.16
   S-Adenosylmethioninamine + Putrescine => 5-Methylthioadenosine + H+ + Spermidine  (cytosol)

25. 5  methylthioadenosine phosphorylase, EC 2.4.2.28
   5-Methylthioadenosine + Phosphate => Adenine + 5-Methylthio-5-deoxy-D-ribose 1-phosphate  (cytosol)
   Genes: WP_089409114.1

26. 5-methylthioribose-1-phosphate isomerase, EC 5.3.1.23
   5-Methylthio-5-deoxy-D-ribose 1-phosphate <=> 5-Methylthio-5-deoxy-D-ribulose 1-phosphate  (cytosol)
   Genes: WP_089408316.1

27. 5-Methylthio-5-deoxy-D-ribulose 1-phosphate dehydratase, EC 4.2.1.109
   5-Methylthio-5-deoxy-D-ribulose 1-phosphate => H2O + 2,3-diketo-5-methylthio-1-phosphopentane  (cytosol)

28. 2,3-diketo-5-methylthio-1-phosphopentane degradation reaction
   H2O + O2 + 2,3-diketo-5-methylthio-1-phosphopentane => Formate + 2 H+ + Phosphate + 2-keto-4-methylthiobutyrate  (cytosol)

29. Glutathionylspermidine synthetase, EC 6.3.1.8, 6.3.1.9
   ATP + Reduced glutathione + Spermidine => ADP + Glutathionylspermidine + H+ + Phosphate  (cytosol)
   Genes: WP_089406730.1

30. Glutathionylspermidine amidase, EC 3.5.1.-, 3.5.1.78
   Glutathionylspermidine + H2O => Reduced glutathione + Spermidine  (cytosol)
   Genes: WP_089406730.1

31. Carbamoyl-phosphate synthase (glutamine-hydrolysing), EC 6.3.5.5
   2 ATP + L-Glutamine + H2O + Bicarbonate => 2 ADP + Carbamoyl phosphate + L-Glutamate + 2 H+ + Phosphate  (cytosol)
   Genes: WP_089408561.1 or WP_089408562.1 or (WP_089408561.1 and WP_089408562.1)

Subsystem: Arginine and proline metabolism